Organism: Gillisia limnaea DSM 15749. Proteins placed by automatic annotation (unreviewed entries).

Sub-pathway: malonyl-CoA from acetyl-CoA
Step 1 of 1: biotin carboxylase (EC 6.3.4.14). Genes: Gilli_2045 (H2BTR3)
  N(6)-biotinyl-L-lysyl-[protein] + hydrogencarbonate + ATP = N(6)-carboxybiotinyl-L-lysyl-[protein] + ADP + phosphate + H(+) [RHEA:13501]
Step 1 of 1: acetyl-CoA carboxytransferase (EC 2.1.3.15). Genes: accD (Gilli_1337, H2BX51), accA (Gilli_2888, H2C084)
  N(6)-carboxybiotinyl-L-lysyl-[protein] + acetyl-CoA = N(6)-biotinyl-L-lysyl-[protein] + malonyl-CoA [RHEA:54728]

Not placed at a step:
Other members. Genes: Gilli_3319 (H2BV31)

Pathway: malonyl-CoA biosynthesis (lipid metabolism) in Gillisia limnaea DSM 15749.
